Organism: Stanieria cyanosphaera PCC 7437. Proteins placed by automatic annotation (unreviewed entries).

Sub-pathway: FMN from riboflavin (ATP route)
Step 1 of 1: riboflavin kinase (EC 2.7.1.26); FAD synthase (EC 2.7.7.2). Genes: Sta7437_2923 (K9XXQ2)
  riboflavin + ATP = FMN + ADP + H(+) [RHEA:14357]
  FMN + ATP + H(+) = FAD + diphosphate [RHEA:17237]

Pathway: FMN biosynthesis (cofactor biosynthesis) in Stanieria cyanosphaera PCC 7437.
